Riboflavin metabolism in Acinetobacter bereziniae
Subsystem of 106648.100 (emmamglass/ProbioticsAndWomensHealth), a genome-scale metabolic model of Acinetobacter bereziniae. It holds 8 reactions and 12 genes.
The model file names no subsystems; reactions are grouped by the subsystem or pathway that their identifiers have in BiGG, VMH, KEGG or MetaCyc, so a group may be only a fragment of its pathway.
Gene identifiers with a prefix, such as aber:BSR55_20715, appear to be sequence matches in KEGG and can belong to other species.

- D-Ribulose5-phosphate → 3-4-dihydroxy-2-butanone4-phosphate + Formate + H+ in the cytosol. 3,4-Dihydroxy-2-butanone 4-phosphate synthase (EC 4.1.99.12), encoded by aber:BSR55_20715 or aber:BSR55_05060.
- 4--1-D-Ribitylamino-5-aminouracil + 3-4-dihydroxy-2-butanone4-phosphate → 2 H2O + Phosphate + H+ + 6-7-Dimethyl-8--1-D-ribityllumazine in the cytosol. 5-amino-6-(D-ribitylamino)uracil butanedionetransferase (EC 2.5.1.78), encoded by adv:DJ533_18025.
- 2 6-7-Dimethyl-8--1-D-ribityllumazine + H+ → Riboflavin + 4--1-D-Ribitylamino-5-aminouracil in the cytosol. 6,7-Dimethyl-8-(1-D-ribityl)lumazine:6,7-dimethyl-8-(1-D-ribityl) (EC 2.5.1.9), encoded by aber:BSR55_01685 or aber:BSR55_01265.
- ATP + Riboflavin ⇌ FMN + ADP in the cytosol. ATP:riboflavin 5'-phosphotransferase (EC 2.7.1.26), encoded by sbr:SY1_23010 or aber:BSR55_20980.
- ATP + FMN → PPi + FAD in the cytosol. ATP:FMN adenylyltransferase (EC 2.7.7.2), encoded by sbr:SY1_23010 or aber:BSR55_20980.
- 3 H2O + GTP → 2,5-Diamino-6-(5'-phosphoribosylamino)-4-pyrimidineone + PPi + Formate + 3 H+ in the cytosol. GTP 7,8-8,9-dihydrolase (diphosphate-forming) (EC 3.5.4.25), encoded by aber:BSR55_20715 or pgb:H744_1c1221 or arn:CGK93_10245 or agu:AS4_39450.
- H2O + H+ + 2,5-Diamino-6-(5'-phosphoribosylamino)-4-pyrimidineone → 5-Amino-6--5-phosphoribosylaminouracil + NH3 in the cytosol. 2,5-Diamino-6-hydroxy-4-(5-phosphoribosylamino)-pyrimidine 2-aminohydrolase (EC 3.5.4.26), encoded by aber:BSR55_01255 or vmi:AL543_06190.
- 5-Amino-6--5-phosphoribitylaminouracil + NADP ⇌ NADPH + H+ + 5-Amino-6--5-phosphoribosylaminouracil in the cytosol. 5-Amino-6-(5-Phosphoribitylamino)Uracil:Nadp+ 1'-Oxidoreductase (EC 1.1.1.193), encoded by aber:BSR55_01255 or vmi:AL543_06190.